Organism: Zea mays Ki3
Source: MaizeGDB_E2P2_Ki3 E2P2 pathway table (computationally predicted pathway/genome database)

Reactions in order:
1. S-adenosyl-L-methionine + (2S)-naringenin => (2S)-sakuranetin + S-adenosyl-L-homocysteine + H+ (EC 2.1.1.232)
   enzyme: naringenin 7-O-methyltransferase, encoded by Zm00029ab417180

Genes (1): Zm00029ab417180

Pathway name: sakuranetin biosynthesis

Identifier: PWY-5116
Pathway class: Flavanone Biosynthesis; Flavonoid Phytoalexin Biosynthesis
Linked pathways: (2S)-naringenin -> flavonoid biosynthesis
Expected taxonomic range: Magnoliopsida
Expected taxonomic range: Magnoliopsida
References: PMID 15388982, 12596847, 10803956, 10975503, 9013895, 15907692, 12943774, 8987602, 8651913, 10814825, 12576658

Summary (from the reference record of this pathway):
General background: Sakuranetin (5,4'-dihydroxy-7-methoxyflavanone), an flavonoid phytoalexin belongs to a biosynthetic diverse group of compounds involved in the self-defense system of rice against fungal attacks. Besides the phenylpropanoid derivative sakuranetin the other phytoalexins of importance in rice are diterpenes (diterpene phytoalexins precursors biosynthesis) such as momilactone A, oryzalexin A and phytocassane A [PMID 15388982]. The antifungal activity of sakuranetin against Magnaporthe grisea (anamorph, Pyricularia oryzae) the agent of blast, a fungal rice disease causing yield losses up to 50% worldwide was significantly higher than its direct precursor naringenin. Sakuranetin is a highly inducible compound being formed after UV-irradiation [PMID 12596847], methionine application and wounding [PMID 10803956], jasmonic acid, CuCl2 and the phytotoxin coronatine [PMID 10975503], treatment with (-)-enantiomers of jasmonate-amino acid-conjugates, e.g. (-)-jasmonoyl-L-phenylalanine [PMID 9013895] and after fungal infection [PMID 12596847] [PMID 15907692]. However, sakuranetin is not restricted to rice and has also been found in other plants executing a similar function as a phytoalexin [PMID 12943774]. About the pathway: Sakuranetin is catalyzed by the naringenin 7-O-methyltransferase from naringenin using S-adenosyl-L-methionine as methyl group donor. The 7-O-methylation has been discussed as the fungi-toxic principle since naringenin itself does not exhibit mentionable anti-fungal activities. It has been demonstrated that introducing a methyl group to the 7-O-position of the flavonoid A-ring of potential phytoalexins such as apigeninidin considerably increased the fungicidal activity [PMID 8987602]. The naringenin 7-O-methyltransferase (NOMT) catalyzing the formation of sakuranetin has been purified from Oryza sativa and characterized with regard to physical properties and kinetic parameters [PMID 8651913] [PMID 10814825]. Besides naringenin other flavanones such as luteolin and apigenin (see luteolin biosynthesis) were accepted as substrates with comparable turnover rates but isoflavanones, dihydroflavonols and phenylpropanoid acids, e.g. caffeic acid were not [PMID 10814825]. The degradation of sakuranetin has been far less investigated. The metabolism of sakuranetin by the filamentous fungi Cunninghamella elegans yielded both naringenin and its 4'-sulfate derivative indicating that the fungus is able to demethylate at the 7-O-position of the flavanone A ring followed by sulfation of the 4'-position in ring B [PMID 12576658].
